Protein lipoylation via endogenous pathway in Cephaloticoccus capnophilus

Class: Protein modification. Proteins placed by automatic annotation (unreviewed entries).

Sub-pathway: protein N(6)-(lipoyl)lysine from octanoyl-[acyl-carrier-protein]
Step 2 of 2: lipoyl synthase (EC 2.8.1.8). Genes: lipA (AXK12_06440, A0A139SK09)
  [[Fe-S] cluster scaffold protein carrying a second [4Fe-4S](2+) cluster] + N(6)-octanoyl-L-lysyl-[protein] + 2 oxidized [2Fe-2S]-[ferredoxin] + 2 S-adenosyl-L-methionine + 4 H(+) = [[Fe-S] cluster scaffold protein] + N(6)-[(R)-dihydrolipoyl]-L-lysyl-[protein] + 4 Fe(3+) + 2 hydrogen sulfide + 2 5'-deoxyadenosine + 2 L-methionine + 2 reduced [2Fe-2S]-[ferredoxin] [RHEA:16585]
